# Protein processing in endoplasmic reticulum - Neophocaena asiaeorientalis asiaeorientalis (Yangtze finless porpoise)
KEGG pathway nasi04141
Organism: Neophocaena asiaeorientalis asiaeorientalis (Yangtze finless porpoise) (Eukaryotes > Animals > Mammals > Artiodactyla)
The steps and any description are KEGG's general ones. This genome's genes are matched to them by orthology.
Class: Genetic Information Processing > Folding, sorting and degradation

Interactions and regulation (reference wiring, genes placed by orthology):
  Key: -> activation, -| inhibition, => induced expression, =| repressed expression, --- binding, -+- dissociation, ..> indirect effect, -/- lost interaction, ... state change.
  SEC13/SEC31B/SEC31A --- SEC23B group (SEC23B, SEC23A, SEC24C, SEC24B, SEC24D, SEC24A); SAR1B/SAR1A
  PREB -> SAR1B/SAR1A
  ERO1A/ERO1B -> P4HB group (P4HB, PDIA4, PDIA6, ERP29, TXNDC5)
  BCAP31 --- the complex of SSR1/SSR2/SSR4 + SEC61A2 group (SEC61A2, SEC61A1, SEC61B, SEC61G, 112414501 [SEC61A], 112399435 [SEC61G])
  SVIP -| UBXN1 group (UBXN1, UBXN4, UBXN2A, UBXN6, UBXN8, NSFL1C); NPLOC4
  SVIP --- VCP
  UBXN1 group --- VCP
  NPLOC4 --- VCP; UFD1
  EIF2AK3 phosphorylates EIF2S1
  EIF2AK3 -> NFE2L2
  EIF2S1 -> ATF4
  ATF4 -> DDIT3; PPP1R15A
  PPP1R15A -| EIF2S1 (dephosphorylation)
  DDIT3 -| BCL2
  NFE2L2 -> DDIT3
  WFS1 -| ATF6/ATF6B
  ATF6/ATF6B -> DDIT3
  ERN1 -> TRAF2; XBP1
  TRAF2 -> MAP3K5
  MAP3K5 -> MAP2K7
  MAP2K7 -> MAPK8/MAPK10/MAPK9
  XBP1 -> DDIT3
  BCL2 -| BAX/BAK1
  BAX/BAK1 -> CAPN1/CAPN2
  CAPN1/CAPN2 -> 112415739 [CASP12]

Genes:
  112396877: dolichyl-diphosphooligosaccharide---protein glycosyltransferase subunit 4 [K00730]
  OST4 (112412771): dolichyl-diphosphooligosaccharide---protein glycosyltransferase subunit 4 [K00730]
  MOGS (112413657): mannosyl-oligosaccharide glucosidase [K01228; EC 3.2.1.106]
  MAN1A1 (112409073): mannosyl-oligosaccharide alpha-1,2-mannosidase [K01230; EC 3.2.1.113]
  MAN1A2 (112413014): mannosyl-oligosaccharide alpha-1,2-mannosidase [K01230; EC 3.2.1.113]
  MAN1C1 (112414368): mannosyl-oligosaccharide alpha-1,2-mannosidase [K01230; EC 3.2.1.113]
  CAPN1 (112402123): calpain-1 catalytic subunit [K01367; EC 3.4.22.52]
  NGLY1 (112395110): peptide-N4-(N-acetyl-beta-glucosaminyl)asparagine amidase [K01456; EC 3.5.1.52]
  BAX (112415661): apoptosis regulator BAX [K02159]
  BCL2 (112406137): apoptosis regulator Bcl-2 isoform X1 [K02161]
  112406589: S-phase kinase-associated protein 1 [K03094]
  TRAF2 (112411269): TNF receptor-associated factor 2 [K03173; EC 2.3.2.27]
  EIF2S1 (112401166): eukaryotic translation initiation factor 2 subunit 1 [K03237]
  112395427: heat shock 70 kDa protein 1-like [K03283]
  HSPA8 (112396820): heat shock cognate 71 kDa protein [K03283]
  HSPA6 (112403898): LOW QUALITY PROTEIN: heat shock 70 kDa protein 6 [K03283]
  CUL1 (112398350): cullin 1 [K03347]
  CAPN2 (112403123): calpain-2 catalytic subunit isoform X1 [K03853; EC 3.4.22.53]
  RBX1 (112394651): E3 ubiquitin-protein ligase RBX1 [K03868; EC 2.3.2.32]
  HSP90AA1 (112409314): heat shock protein HSP 90-alpha [K04079]
  HSP90AB1 (112413951): heat shock protein HSP 90-beta [K04079]
  ATF4 (112394733): cyclic AMP-dependent transcription factor ATF-4 [K04374]
  MAP3K5 (112409119): mitogen-activated protein kinase kinase kinase 5 isoform X1 [K04426; EC 2.7.11.25]
  MAP2K7 (112400298): dual specificity mitogen-activated protein kinase kinase 7 [K04431; EC 2.7.12.2]
  MAPK8 (112395723): mitogen-activated protein kinase 8 isoform X1 [K04440; EC 2.7.11.24]
  MAPK10 (112412478): mitogen-activated protein kinase 10 isoform X1 [K04440; EC 2.7.11.24]
  MAPK9 (112413113): mitogen-activated protein kinase 9 isoform X1 [K04440; EC 2.7.11.24]
  DDIT3 (112394394): DNA damage-inducible transcript 3 protein [K04452]
  UBQLN4 (112401701): ubiquilin [K04523]
  UBQLN1 (112405404): ubiquilin [K04523]
  UBQLN2 (112406461): ubiquilin [K04523]
  UBQLN3 (112407696): ubiquilin [K04523]
  UBE2J2 (112409911): ubiquitin-conjugating enzyme E2 J2 [K04554; EC 2.3.2.23]
  UBE2G2 (112408568): ubiquitin-conjugating enzyme E2 G2 isoform X1 [K04555; EC 2.3.2.23]
  PRKN (112401646): E3 ubiquitin-protein ligase parkin [K04556; EC 2.3.2.31]
  SSR4 (112406810): translocon-associated protein subunit delta [K04571]
  112415739: LOW QUALITY PROTEIN: caspase-12-like [K04741; EC 3.4.22.-]
  GANAB (112402163): mannosyl-oligosaccharide alpha-1,3-glucosidase [K05546; EC 3.2.1.207]
  NFE2L2 (112391513): nuclear factor erythroid 2-related factor 2 isoform X1 [K05638]
  UBE2D3 (112393678): ubiquitin-conjugating enzyme E2 D [K06689; EC 2.3.2.23]
  112395747: ubiquitin-conjugating enzyme E2 D [K06689; EC 2.3.2.23]
  112400951: ubiquitin-conjugating enzyme E2 D [K06689; EC 2.3.2.23]
  UBE2D2 (112404350): ubiquitin-conjugating enzyme E2 D [K06689; EC 2.3.2.23]
  STT3A (112396825): dolichyl-diphosphooligosaccharide---protein glycosyltransferase [K07151; EC 2.4.99.18]
  STT3B (112398743): dolichyl-diphosphooligosaccharide---protein glycosyltransferase [K07151; EC 2.4.99.18]
  112399435: protein transport protein SEC61 subunit gamma and related proteins [K07342]
  SEC61G (112412710): protein transport protein SEC61 subunit gamma and related proteins [K07342]
  MBTPS2 (112395969): S2P endopeptidase [K07765; EC 3.4.24.85]
  SAR1B (112404364): GTP-binding protein SAR1 [K07953; EC 3.6.5.-]
  SAR1A (112413533): GTP-binding protein SAR1 [K07953; EC 3.6.5.-]
  CANX (112413071): calnexin [K08054]
  PDIA3 (112391248): protein disulfide-isomerase A3 [K08056; EC 5.3.4.1]
  112395837: LOW QUALITY PROTEIN: calreticulin-like [K08057]
  CALR (112414910): calreticulin [K08057]
  PRKCSH (112400265): protein kinase C substrate 80K-H [K08288]
  MBTPS1 (112393389): membrane-bound transcription factor site-1 protease [K08653; EC 3.4.21.112]
  ERN1 (112410245): serine/threonine-protein kinase/endoribonuclease IRE1 [K08852; EC 2.7.11.1, 3.1.26.-]
  EIF2AK3 (112398926): eukaryotic translation initiation factor 2-alpha kinase 3 isoform X1 [K08860; EC 2.7.11.1]
  XBP1 (112415136): LOW QUALITY PROTEIN: X-box-binding protein 1 [K09027]
  ATF6B (112395436): cyclic AMP-dependent transcription factor ATF-6 beta [K09049]
  ATF6 (112403903): cyclic AMP-dependent transcription factor ATF-6 alpha [K09054]
  SEC61B (112392635): protein transport protein SEC61 subunit beta [K09481]
  HSPA4L (112399763): heat shock protein 110kDa [K09485]
  HSPH1 (112406555): heat shock protein 110kDa [K09485]
  HYOU1 (112403945): hypoxia up-regulated 1 [K09486]
  HSP90B1 (112391039): endoplasmin [K09487]
  HSPA5 (112411399): endoplasmic reticulum chaperone BiP [K09490; EC 5.6.1.10]
  DNAJA1 (112405401): DnaJ homolog subfamily A member 1 [K09502]
  DNAJA2 (112404229): DnaJ homolog subfamily A member 2 [K09503]
  DNAJB1 (112414812): DnaJ homolog subfamily B member 1 [K09507]
  DNAJB2 (112411888): DnaJ homolog subfamily B member 2 [K09508]
  DNAJB11 (112415611): DnaJ homolog subfamily B member 11 [K09517]
  DNAJB12 (112396168): DnaJ homolog subfamily B member 12 [K09518]
  DNAJC1 (112413555): DnaJ homolog subfamily C member 1 [K09521]
  DNAJC3 (112406482): DnaJ homolog subfamily C member 3 [K09523]
  DNAJC5B (112398206): DnaJ homolog subfamily C member 5 [K09525]
  DNAJC5 (112403005): DnaJ homolog subfamily C member 5 [K09525]
  DNAJC5G (112412757): DnaJ homolog subfamily C member 5 [K09525]
  DNAJC10 (112414211): DnaJ homolog subfamily C member 10 [K09530; EC 1.8.4.-]
  SEC63 (112406428): translocation protein SEC63 [K09540]
  CRYAA (112408603): crystallin, alpha A [K09541]
  CRYAB (112405756): alpha-crystallin B chain [K09542]
  BAG1 (112405406): BCL2-associated athanogene 1 [K09555]
  BAG2 (112406043): BCL2-associated athanogene 2 [K09556]
  STUB1 (112409409): STIP1 homology and U-box containing protein 1 [K09561; EC 2.3.2.27]
  HSPBP1 (112406394): hsp70-interacting protein [K09562]
  P4HB (112410440): protein disulfide-isomerase [K09580; EC 5.3.4.1]
  PDIA4 (112398351): protein disulfide-isomerase A4 [K09582; EC 5.3.4.1]
  PDIA6 (112394790): protein disulfide-isomerase A6 [K09584; EC 5.3.4.1]
  ERP29 (112397301): endoplasmic reticulum protein 29 [K09586]
  LMAN1 (112406175): lectin, mannose-binding 1 [K10080]
  LMAN1L (112410909): lectin, mannose-binding 1-like [K10081]
  LMAN2 (112400086): lectin, mannose-binding 2 [K10082]
  EDEM1 (112400976): ER degradation enhancer, mannosidase alpha-like 1 [K10084]
  EDEM2 (112398392): ER degradation enhancer, mannosidase alpha-like 2 [K10085]
  EDEM3 (112403429): ER degradation enhancer, mannosidase alpha-like 3 [K10086]
  OS9 (112394164): protein OS-9 [K10088]
  FBXO2 (112402795): F-box protein 2 [K10099]
  FBXO6 (112402691): F-box protein 6 [K10100]
  UBE2G1 (112393950): ubiquitin-conjugating enzyme E2 G1 [K10575; EC 2.3.2.23]
  UBE2J1 (112401222): ubiquitin-conjugating enzyme E2 J1 [K10578; EC 2.3.2.23]
  UBE4B (112402699): ubiquitin conjugation factor E4 B [K10597; EC 2.3.2.27]
  SYVN1 (112402167): E3 ubiquitin-protein ligase synoviolin [K10601; EC 2.3.2.27]
  AMFR (112403767): E3 ubiquitin-protein ligase AMFR [K10636; EC 2.3.2.36]
  MARCHF6 (112414633): E3 ubiquitin-protein ligase MARCH6 [K10661; EC 2.3.2.27]
  RNF5 (112395387): E3 ubiquitin-protein ligase RNF5/185 [K10666; EC 2.3.2.27]
  RAD23B (112405306): UV excision repair protein RAD23 [K10839]
  RAD23A (112414841): UV excision repair protein RAD23 [K10839]
  ERO1A (112392858): ERO1-like protein alpha [K10950; EC 1.8.4.-]
  SEC61A2 (112392456): protein transport protein SEC61 subunit alpha [K10956]
  SEC61A1 (112411971): protein transport protein SEC61 subunit alpha [K10956]
  112414501: protein transport protein SEC61 subunit alpha [K10956]
  ERO1B (112410749): ERO1-like protein beta [K10976; EC 1.8.4.-]
  DERL1 (112397034): Derlin-1 [K11519]
  UGGT1 (112394994): UDP-glucose:glycoprotein glucosyltransferase [K11718; EC 2.4.1.-]
  UGGT2 (112406483): UDP-glucose:glycoprotein glucosyltransferase [K11718; EC 2.4.1.-]
  ATXN3 (112393888): ataxin-3 [K11863; EC 3.4.22.-]
  SEC62 (112392329): translocation protein SEC62 [K12275]
  RPN1 (112411968): dolichyl-diphosphooligosaccharide---protein glycosyltransferase subunit 1 (ribophorin I) [K12666]
  RPN2 (112398525): dolichyl-diphosphooligosaccharide---protein glycosyltransferase subunit 2 (ribophorin II) [K12667]
  DAD1 (112397486): dolichyl-diphosphooligosaccharide---protein glycosyltransferase subunit DAD1/OST2 [K12668]
  DDOST (112402763): dolichyl-diphosphooligosaccharide---protein glycosyltransferase subunit DDOST/WBP1 [K12670]
  SSR1 (112395462): translocon-associated protein subunit alpha [K13249]
  SSR2 (112401814): translocon-associated protein subunit beta [K13250]
  VCP (112411739): transitional endoplasmic reticulum ATPase [K13525]
  YOD1 (112403507): ubiquitin thioesterase OTU1 [K13719; EC 3.1.2.-]
  TXNDC5 (112395382): thioredoxin domain-containing protein 5 [K13984; EC 5.3.4.1]
  DERL2 (112393411): Derlin-2/3 [K13989]
  DERL3 (112412226): Derlin-2/3 [K13989]
  CKAP4 (112391023): cytoskeleton-associated protein 4 [K13999]
  RRBP1 (112405359): ribosome-binding protein 1 [K14000]
  SIL1 (112404408): nucleotide exchange factor SIL1 [K14001]
  PREB (112412799): prolactin regulatory element-binding protein [K14003]
  SEC13 (112396449): protein SEC13 homolog [K14004]
  SEC31B (112392934): protein transport protein SEC31 [K14005]
  SEC31A (112409012): protein transport protein SEC31 [K14005]
  SEC23B (112405361): protein transport protein SEC23 [K14006]
  SEC23A (112411140): protein transport protein SEC23 [K14006]
  SEC24C (112396767): protein transport protein SEC24 [K14007]
  SEC24B (112397679): protein transport protein SEC24 [K14007]
  SEC24D (112399499): protein transport protein SEC24 [K14007]
  SEC24A (112404363): protein transport protein SEC24 [K14007]
  ERLEC1 (112397754): endoplasmic reticulum lectin 1 [K14008]
  BCAP31 (112406823): B-cell receptor-associated protein 31 [K14009]
  TRAM1 (112395685): translocating chain-associated membrane protein 1 [K14010]
  TRAM1L1 (112403737): translocating chain-associated membrane protein 1 [K14010]
  UBXN6 (112400343): UBX domain-containing protein 6 [K14011]
  NSFL1C (112398448): UBX domain-containing protein 1 [K14012]
  SVIP (112412944): small VCP/p97-interacting protein [K14014]
  NPLOC4 (112410113): nuclear protein localization protein 4 [K14015]
  UFD1 (112412218): ubiquitin fusion degradation protein 1 [K14016]
  PLAA (112405980): phospholipase A-2-activating protein [K14018]
  PPP1R15A (112415254): protein phosphatase 1 regulatory subunit 15A [K14019]
  WFS1 (112393789): wolfamin [K14020]
  BAK1 (112414038): bcl-2 homologous antagonist/killer isoform X1 [K14021]
  SELENOS (112412833): selenoprotein S [K14025]
  SEL1L2 (112393294): SEL1 protein [K14026]
  SEL1L (112393880): SEL1 protein [K14026]
  HERPUD1 (112401271): homocysteine-responsive endoplasmic reticulum-resident ubiquitin-like domain member 1 protein [K14027]
  MAGT1 (112400416): dolichyl-diphosphooligosaccharide---protein glycosyltransferase subunit MAGT1/TUSC3 [K19478]
  TUSC3 (112401494): dolichyl-diphosphooligosaccharide---protein glycosyltransferase subunit MAGT1/TUSC3 [K19478]
  MAN1B1 (112411294): endoplasmic reticulum Man9GlcNAc2 1,2-alpha-mannosidase [K23741; EC 3.2.1.209]
  UBXN1 (112402531): UBX domain-containing protein 1/4 [K24348]
  UBXN4 (112412413): UBX domain-containing protein 1/4 [K24348]
  UBXN2A (112412818): UBX domain-containing protein 2A [K24349]
  UBXN8 (112413110): UBX domain-containing protein 8 [K24351]
  OSTC (112397698): oligosaccharyltransferase complex subunit OSTC [K26501]
  TMEM258 (112402275): transmembrane protein 258 [K26502]
  KRTCAP2 (112401793): dolichyl-diphosphooligosaccharide--protein glycosyltransferase subunit KCP2 [K28202]
